A KEGG organism pathway
Organism: Vibrio sinaloensis (Prokaryotes > Bacteria > other Gammaproteobacteria > Vibrio)
The steps and any description are KEGG's general ones. This genome's genes are matched to them by orthology.
Only part of this genome's gene assignments is listed here.

## Reactions
  di-trans,poly-cis-Undecaprenyl diphosphate => di-trans,poly-cis-Undecaprenyl phosphate. di-trans,poly-cis-Undecaprenyl diphosphate + H2O <=> di-trans,poly-cis-Undecaprenyl phosphate + Orthophosphate (R05627, EC 3.6.1.27). Catalysed by undecaprenyl-diphosphatase: MTO69_11560; undecaprenyl-diphosphatase: MTO69_02120.
  UDP-N-acetyl-alpha-D-glucosamine => UDP-2-acetamido-4-dehydro-2,6-dideoxyglucose. UDP-N-acetyl-alpha-D-glucosamine <=> UDP-2-acetamido-4-dehydro-2,6-dideoxyglucose + H2O (R10266, EC 4.2.1.135). Catalysed by UDP-N-acetylglucosamine 4,6-dehydratase: MTO69_00790.

This pathway is Teichoic acid biosynthesis - Vibrio sinaloensis.
KEGG pathway vsi00552
Class: Metabolism > Glycan biosynthesis and metabolism
